Cellular respiration > pyruvate oxidation > mitochondrial pyruvate dehydrogenase complex
Solanum lycopersicum, MapMan bin assignment (MapMan store resource 539)

Identifier: 2.2.1
Parent bin: Cellular respiration > pyruvate oxidation
Child terms with annotated genes: Cellular respiration > pyruvate oxidation > mitochondrial pyruvate dehydrogenase complex > component E1 heterodimer (5); Cellular respiration > pyruvate oxidation > mitochondrial pyruvate dehydrogenase complex > component E2 (2); Cellular respiration > pyruvate oxidation > mitochondrial pyruvate dehydrogenase complex > dihydrolipoamide dehydrogenase component E3 (2); Cellular respiration > pyruvate oxidation > mitochondrial pyruvate dehydrogenase complex > regulation (2)

Cellular respiration > pyruvate oxidation > mitochondrial pyruvate dehydrogenase complex > component E1 heterodimer (5):
- Solyc05g006520
- LOC101258551 (pyruvate dehydrogenase E1 component subunit alpha, mitochondrial)
- LOC101254693 (pyruvate dehydrogenase E1 component subunit beta-1, mitochondrial-like)
- LOC101266731 (pyruvate dehydrogenase E1 component subunit beta-1, mitochondrial)
- LOC101248181 (pyruvate dehydrogenase E1 component subunit beta-1, mitochondrial)

Cellular respiration > pyruvate oxidation > mitochondrial pyruvate dehydrogenase complex > component E2 (2):
LOC101257033, LOC101244498

Cellular respiration > pyruvate oxidation > mitochondrial pyruvate dehydrogenase complex > dihydrolipoamide dehydrogenase component E3 (2):
LOC101245444, LOC544237

Cellular respiration > pyruvate oxidation > mitochondrial pyruvate dehydrogenase complex > regulation (2):
- LOC101249536 (pyruvate dehydrogenase (acetyl-transferring) kinase, mitochondrial-like)
- LOC101253414 (uncharacterized LOC101253414)
